Lysine biosynthesis in Histophilus somni 2336

Genome GCF_000019405.1 (Gammaproteobacteria); 9 of 12 orthologous groups present.

- MetL1, Aspartate kinase (COG0527; EC 2.7.2.4): HSM_RS01785 (WP_012341208.1, 816 aa)
  L-aspartate + ATP = 4-phospho-L-aspartate + ADP
- Asd, Aspartate-semialdehyde dehydrogenase (COG0136; EC 1.2.1.11): HSM_RS02415 (WP_012341310.1, 371 aa), HSM_RS07010 (WP_012340513.1, 314 aa)
  L-aspartate 4-semialdehyde + phosphate + NADP(+) = 4-phospho-L-aspartate + NADPH + H(+)
- DapA, 4-hydroxy-tetrahydrodipicolinate synthase (COG0329; EC 4.3.3.7): HSM_RS05715 (WP_011608851.1, 292 aa), HSM_RS09170 (WP_012340884.1, 298 aa)
  L-aspartate 4-semialdehyde + pyruvate = (2S,4S)-4-hydroxy-2,3,4,5-tetrahydrodipicolinate + H2O + H(+)
- DapB, 4-hydroxy-tetrahydrodipicolinate reductase (COG0289; EC 1.17.1.8): HSM_RS06745 (WP_012340462.1, 270 aa)
  (1) (S)-2,3,4,5-tetrahydrodipicolinate + NAD(+) + H2O = (2S,4S)-4-hydroxy-2,3,4,5-tetrahydrodipicolinate + NADH + H(+). (2) (S)-2,3,4,5-tetrahydrodipicolinate + NADP(+) + H2O = (2S,4S)-4-hydroxy-2,3,4,5-tetrahydrodipicolinate + NADPH + H(+)
- DapD, Tetrahydrodipicolinate N-succinyltransferase (COG2171; EC 2.3.1.117): HSM_RS06485 (WP_011608938.1, 275 aa)
  (S)-2,3,4,5-tetrahydrodipicolinate + succinyl-CoA + H2O = (S)-2-succinylamino-6-oxoheptanedioate + CoA
- AbgB, N-acetyldiaminopimelate deacetylase (COG1473; EC 3.5.1.47): HSM_RS03105 (WP_012341433.1, 395 aa)
  N-acetyl-(2S,6S)-2,6-diaminopimelate + H2O = (2S,6S)-2,6-diaminopimelate + acetate
- DapF, Diaminopimelate epimerase (COG0253; EC 5.1.1.7): HSM_RS02040 (WP_012341248.1, 274 aa)
  (2S,6S)-2,6-diaminopimelate = meso-2,6-diaminopimelate
- LysA, Diaminopimelate decarboxylase (COG0019; EC 4.1.1.20): HSM_RS09605 (WP_012340955.1, 417 aa)
  meso-2,6-diaminopimelate + H(+) = L-lysine + CO2
- LysX, LysW-2-aminoadipate ligase (COG0189; EC 6.3.2.43): HSM_RS05150 (WP_012341793.1, 299 aa)
  [amino-group carrier protein]-C-terminal-L-glutamate + L-2-aminoadipate + ATP = [amino-group carrier protein]-C-terminal-N-(1,4-dicarboxybutan-1-yl)-L-glutamine + ADP + phosphate + H(+)
Not found in this genome: ARO8 (COG1167), Lys2b (COG3320), Saccharopine reductase (COG1748)
